Reactions with no subsystem in [Clostridium] spiroforme (metagenomic species pangenome msp_0883) (part 3 of 3)
Subsystem of Gut microbiome atlas model msp_0883, a genome-scale metabolic model of [Clostridium] spiroforme (metagenomic species pangenome msp_0883). It holds 517 reactions.

- NADH + H+ + Chinone -> NAD + Quinol in the cytosol. NADH:quinone oxidoreductase (EC 1.6.5.2), no gene assigned.
- 2 GTP <-> 2 PPi + cdiGMP in the cytosol. rxn07846 (EC 4.6.1.-), no gene assigned.
- NADPH + H+ + Acetoacetyl-ACP -> NADP + (R)-3-Hydroxyacyl-[acyl-carrier protein] in the cytosol. 3-oxoacyl-[acyl-carrier-protein] reductase (n-C4:0) (EC 1.1.1.100), no gene assigned.
- H+ + Malonyl-acyl-carrierprotein- + cis-dec-3-enoyl-[acyl-carrier protein] -> CO2 + ACP + 3-oxo-cis-dodec-5-enoyl-[acyl-carrier protein] in the cytosol. 3-oxoacyl-[acyl-carrier-protein] synthase (n-C12:1) (EC 2.3.1.41), no gene assigned.
- NADPH + H+ + 3-oxo-cis-dodec-5-enoyl-[acyl-carrier protein] -> NADP + (R)-3-hydroxy-cis-dodec-5-enoyl-[acyl-carrier protein] in the cytosol. 3-oxoacyl-[acyl-carrier-protein] reductase (n-C12:1) (EC 1.1.1.100), no gene assigned.
- H+ + Malonyl-acyl-carrierprotein- + Palmitoyl-ACP -> CO2 + ACP + 3-Oxooctadecanoyl-[acyl-carrier protein] in the cytosol. 3-oxoacyl-[acyl-carrier-protein] synthase (n-C18:0) (EC 2.3.1.41), no gene assigned.
- NADPH + H+ + 3-Oxooctadecanoyl-[acyl-carrier protein] -> NADP + R-3-Hydroxyoctadecanoyl-acyl-carrierprotein- in the cytosol. 3-oxoacyl-[acyl-carrier-protein] reductase (n-C18:0) (EC 1.1.1.100), no gene assigned.
- H2O + NAD + AIR -> NADH + 2 Formate + 4 H+ + 4-Amino-5-phosphomethyl-2-methylpyrimidine in the cytosol. 4-amino-2-methyl-5-phosphomethylpyrimidine synthetase, no gene assigned.
- S-Adenosyl-L-methionine + S + Dethiobiotin -> L-Methionine + H+ + BIOT + 5'-Deoxyadenosine in the cytosol. Biotin synthase (EC 2.8.1.6), no gene assigned.
- ATP + 1,2-Diacyl-sn-glycerol didodecanoyl -> ADP + 1,2-didodecanoyl-sn-glycerol 3-phosphate in the cytosol. diacylglycerol kinase (n-C12:0) (EC 2.7.1.107), no gene assigned.
- ATP + 1,2-Diacyl-sn-glycerol ditetradecanoyl -> ADP + 1,2-ditetradecanoyl-sn-glycerol 3-phosphate in the cytosol. diacylglycerol kinase (n-C14:0) (EC 2.7.1.107), no gene assigned.
- ATP + 1,2-Diacyl-sn-glycerol ditetradec-7-enoyl -> ADP + 1,2-ditetradec-7-enoyl-sn-glycerol 3-phosphate in the cytosol. diacylglycerol kinase (n-C14:1) (EC 2.7.1.107), no gene assigned.
- ATP + 1,2-Diacyl-sn-glycerol dihexadecanoyl -> ADP + 1,2-dihexadecanoyl-sn-glycerol 3-phosphate in the cytosol. diacylglycerol kinase (n-C16:0) (EC 2.7.1.107), no gene assigned.
- ATP + 1,2-Diacyl-sn-glycerol dihexadec-9-enoyl -> ADP + 1,2-dihexadec-9-enoyl-sn-glycerol 3-phosphate in the cytosol. diacylglycerol kinase (n-C16:1) (EC 2.7.1.107), no gene assigned.
- ATP + 1,2-Diacyl-sn-glycerol dioctadecanoyl -> ADP + 1,2-dioctadecanoyl-sn-glycerol 3-phosphate in the cytosol. diacylglycerol kinase (n-C18:0) (EC 2.7.1.107), no gene assigned.
- ATP + 1,2-Diacyl-sn-glycerol dioctadec-11-enoyl -> ADP + 1,2-dioctadec-11-enoyl-sn-glycerol 3-phosphate in the cytosol. diacylglycerol kinase (n-C18:1) (EC 2.7.1.107), no gene assigned.
- NADH + H+ + trans-3-cis-5-dodecenoyl-[acyl-carrier protein] -> NAD + cis-dodec-5-enoyl-[acyl-carrier protein] in the cytosol. enoyl-[acyl-carrier-protein] reductase (NADH) (n-C12:1) (EC 1.3.1.9), no gene assigned.
- H+ + Malonyl-acyl-carrierprotein- + cis-dodec-5-enoyl-[acyl-carrier protein] -> CO2 + ACP + 3-oxo-cis-myristol-7-eoyl-[acyl-carrier protein] in the cytosol. 3-oxoacyl-[acyl-carrier-protein] synthase (n-C14:1) (EC 2.3.1.41), no gene assigned.
- NADPH + H+ + 3-oxo-cis-myristol-7-eoyl-[acyl-carrier protein] -> NADP + (R)-3-hydroxy-cis-myristol-7-eoyl-[acyl-carrier protein] in the cytosol. 3-oxoacyl-[acyl-carrier-protein] reductase (n-C14:1) (EC 1.1.1.100), no gene assigned.
- NADPH + H+ + trans-3-cis-5-dodecenoyl-[acyl-carrier protein] -> NADP + cis-dodec-5-enoyl-[acyl-carrier protein] in the cytosol. enoyl-[acyl-carrier-protein] reductase (NADPH) (n-C12:1) (EC 1.3.1.10), no gene assigned.
- NADH + H+ + trans-3-cis-7-myristoleoyl-[acyl-carrier protein] -> NAD + Tetradecenoyl-ACP in the cytosol. enoyl-[acyl-carrier-protein] reductase (NADH) (n-C14:1) (EC 1.3.1.9), no gene assigned.
- H+ + Malonyl-acyl-carrierprotein- + Tetradecenoyl-ACP -> CO2 + ACP + 3-oxo-cis-palm-9-eoyl-[acyl-carrier protein] in the cytosol. 3-oxoacyl-[acyl-carrier-protein] synthase (n-C16:1) (EC 2.3.1.41), no gene assigned.
- NADPH + H+ + 3-oxo-cis-palm-9-eoyl-[acyl-carrier protein] -> NADP + (R)-3-hydroxy-cis-palm-9-eoyl-[acyl-carrier protein] in the cytosol. 3-oxoacyl-[acyl-carrier-protein] reductase (n-C16:1) (EC 1.1.1.100), no gene assigned.
- NADPH + H+ + trans-3-cis-7-myristoleoyl-[acyl-carrier protein] -> NADP + Tetradecenoyl-ACP in the cytosol. enoyl-[acyl-carrier-protein] reductase (NADPH) (n-C14:1) (EC 1.3.1.10), no gene assigned.
- NADH + H+ + trans-3-cis-9-palmitoleoyl-[acyl-carrier protein] -> NAD + Hexadecenoyl-ACP in the cytosol. enoyl-[acyl-carrier-protein] reductase (NADH) (n-C16:1) (EC 1.3.1.9), no gene assigned.
- H+ + Malonyl-acyl-carrierprotein- + Hexadecenoyl-ACP -> CO2 + ACP + 3-oxo-cis-vacc-11-enoyl-[acyl-carrier protein] in the cytosol. 3-oxoacyl-[acyl-carrier-protein] synthase (n-C18:1) (EC 2.3.1.41), no gene assigned.
- NADPH + H+ + 3-oxo-cis-vacc-11-enoyl-[acyl-carrier protein] -> NADP + (R)-3-hydroxy-cis-vacc-11-enoyl-[acyl-carrier protein] in the cytosol. 3-oxoacyl-[acyl-carrier-protein] reductase (n-C18:1) (EC 1.1.1.100), no gene assigned.
- NADPH + H+ + trans-3-cis-9-palmitoleoyl-[acyl-carrier protein] -> NADP + Hexadecenoyl-ACP in the cytosol. enoyl-[acyl-carrier-protein] reductase (NADPH) (n-C16:1) (EC 1.3.1.10), no gene assigned.
- NADH + H+ + trans-octadec-2-enoyl-[acyl-carrier protein] -> NAD + Octadecanoyl-ACP in the cytosol. enoyl-[acyl-carrier-protein] reductase (NADH) (n-C18:0) (EC 1.3.1.9), no gene assigned.
- NADPH + H+ + trans-octadec-2-enoyl-[acyl-carrier protein] -> NADP + Octadecanoyl-ACP in the cytosol. enoyl-[acyl-carrier-protein] reductase (NADPH) (n-C18:0) (EC 1.3.1.10), no gene assigned.
- NADH + H+ + trans-3-cis-11-vacceoyl-[acyl-carrier protein] -> NAD + Octadecenoyl-ACP in the cytosol. enoyl-[acyl-carrier-protein] reductase (NADH) (n-C18:1) (EC 1.3.1.9), no gene assigned.
- NADPH + H+ + trans-3-cis-11-vacceoyl-[acyl-carrier protein] -> NADP + Octadecenoyl-ACP in the cytosol. enoyl-[acyl-carrier-protein] reductase (NADPH) (n-C18:1) (EC 1.3.1.10), no gene assigned.
- ATP + CoA + H+ + Decanoate -> PPi + AMP + Decanoyl-CoA in the cytosol. fatty-acid-CoA ligase (decanoate transport via vectoral Co-A coupling) (EC 6.2.1.3), no gene assigned.
- ATP + CoA + H+ + Hexanoate -> PPi + AMP + Hexanoyl-CoA in the cytosol. fatty-acid-CoA ligase (hexanoate transport via vectoral Co-A coupling) (EC 6.2.1.3), no gene assigned.
- ATP + CoA + H+ + octanoate -> PPi + AMP + Octanoyl-CoA in the cytosol. fatty-acid-CoA ligase (octanoate transport via vectoral Co-A coupling) (EC 6.2.1.3), no gene assigned.
- H2O + Glycerophosphoserine -> L-Serine + Glycerol-3-phosphate in the cytosol. Glycerophosphodiester phosphodiesterase (Glycerophosphoserine) (EC 3.1.4.46), no gene assigned.
- H2O + 1-Acyl-sn-glycero-3-phosphoethanolamine dodecanoyl -> H+ + Glycerophosphoethanolamine + ddca in the cytosol. Lysophospholipase L1 (2-acylglycerophosphoethanolamine, n-C12:0) (periplasm) (EC 3.1.1.5), no gene assigned.
- H2O + 1-Acyl-sn-glycero-3-phosphoethanolamine tetradecanoyl -> H+ + Glycerophosphoethanolamine + Myristic acid in the cytosol. Lysophospholipase L1 (2-acylglycerophosphoethanolamine, n-C14:0) (periplasm) (EC 3.1.1.5), no gene assigned.
- H2O + 1-Acyl-sn-glycero-3-phosphoethanolamine tetradec-7-enoyl -> H+ + Glycerophosphoethanolamine + tetradecenoate in the cytosol. Lysophospholipase L1 (2-acylglycerophosphoethanolamine, n-C14:1) (periplasm) (EC 3.1.1.5), no gene assigned.
- H2O + 1-Acyl-sn-glycero-3-phosphoethanolamine hexadecanoyl -> H+ + Palmitate + Glycerophosphoethanolamine in the cytosol. Lysophospholipase L1 (2-acylglycerophosphoethanolamine, n-C16:0) (periplasm) (EC 3.1.1.5), no gene assigned.
- H2O + 1-Acyl-sn-glycero-3-phosphoethanolamine hexadec-9-enoyl -> H+ + Glycerophosphoethanolamine + hexadecenoate in the cytosol. Lysophospholipase L1 (2-acylglycerophosphoethanolamine, n-C16:1) (periplasm) (EC 3.1.1.5), no gene assigned.
- H2O + H+ + L-2-Lysophosphatidylethanolamine -> Glycerophosphoethanolamine + ocdca in the cytosol. Lysophospholipase L1 (2-acylglycerophosphoethanolamine, n-C18:0) (periplasm) (EC 3.1.1.5), no gene assigned.
- H2O + L-2-Lysophosphatidylethanolamine -> H+ + Glycerophosphoethanolamine + octadecenoate in the cytosol. Lysophospholipase L1 (2-acylglycerophosphoethanolamine, n-C18:1) (periplasm) (EC 3.1.1.5), no gene assigned.
- H2O + 1-Acyl-sn-glycero-3-phosphoglycerol dodecanoyl -> H+ + ddca + Glycerophosphoglycerol in the cytosol. Lysophospholipase L1 (2-acylglycerophosphoglycerol, n-C12:0) (periplasm) (EC 3.1.1.5), no gene assigned.
- H2O + Glycerophosphoglycerol -> Glycerol-3-phosphate + Glycerol in the cytosol. Glycerophosphodiester phosphodiesterase (Glycerophosphoglycerol) (EC 3.1.4.46), no gene assigned.
- H2O + 1-Acyl-sn-glycero-3-phosphoglycerol tetradecanoyl -> H+ + Glycerophosphoglycerol + Myristic acid in the cytosol. Lysophospholipase L1 (2-acylglycerophosphoglycerol, n-C14:0) (periplasm) (EC 3.1.1.5), no gene assigned.
- H2O + 1-Acyl-sn-glycero-3-phosphoglycerol tetradec-7-enoyl -> H+ + Glycerophosphoglycerol + tetradecenoate in the cytosol. Lysophospholipase L1 (2-acylglycerophosphoglycerol, n-C14:1) (periplasm) (EC 3.1.1.5), no gene assigned.
- H2O + 1-Acyl-sn-glycero-3-phosphoglycerol hexadecanoyl -> H+ + Palmitate + Glycerophosphoglycerol in the cytosol. Lysophospholipase L1 (2-acylglycerophosphoglycerol, n-C16:0) (periplasm) (EC 3.1.1.5), no gene assigned.
- H2O + 1-Acyl-sn-glycero-3-phosphoglycerol hexadec-9-enoyl -> H+ + Glycerophosphoglycerol + hexadecenoate in the cytosol. Lysophospholipase L1 (2-acylglycerophosphoglycerol, n-C16:1) (periplasm) (EC 3.1.1.5), no gene assigned.
- H2O + 1-Acyl-sn-glycero-3-phosphoglycerol octadecanoyl -> H+ + ocdca + Glycerophosphoglycerol in the cytosol. Lysophospholipase L1 (2-acylglycerophosphoglycerol, n-C18:0) (periplasm) (EC 3.1.1.5), no gene assigned.
- H2O + 1-Acyl-sn-glycero-3-phosphoglycerol octadec-11-enoyl -> H+ + Glycerophosphoglycerol + octadecenoate in the cytosol. Lysophospholipase L1 (2-acylglycerophosphoglycerol, n-C18:1) (periplasm) (EC 3.1.1.5), no gene assigned.
- H2O + 2-dodecanoyl-sn-glycerol 3-phosphate -> H+ + Glycerol-3-phosphate + ddca in the cytosol. Lysophospholipase L2 (2-acylglycerophosphotidate, n-C12:0) (EC 3.1.1.5), no gene assigned.
- H2O + 2-tetradecanoyl-sn-glycerol 3-phosphate -> H+ + Glycerol-3-phosphate + Myristic acid in the cytosol. Lysophospholipase L2 (2-acylglycerophosphotidate, n-C14:0) (EC 3.1.1.5), no gene assigned.
- H2O + 2-tetradec-7-enoyl-sn-glycerol 3-phosphate -> H+ + Glycerol-3-phosphate + tetradecenoate in the cytosol. Lysophospholipase L2 (2-acylglycerophosphotidate, n-C14:1) (EC 3.1.1.5), no gene assigned.
- H2O + 2-hexadecanoyl-sn-glycerol 3-phosphate -> H+ + Glycerol-3-phosphate + Palmitate in the cytosol. Lysophospholipase L2 (2-acylglycerophosphotidate, n-C16:0) (EC 3.1.1.5), no gene assigned.
- H2O + 2-hexadec-9-enoyl-sn-glycerol 3-phosphate -> H+ + Glycerol-3-phosphate + hexadecenoate in the cytosol. Lysophospholipase L2 (2-acylglycerophosphotidate, n-C16:1) (EC 3.1.1.5), no gene assigned.
- H2O + 2-octadecanoyl-sn-glycerol 3-phosphate -> H+ + Glycerol-3-phosphate + ocdca in the cytosol. Lysophospholipase L2 (2-acylglycerophosphotidate, n-C18:0) (EC 3.1.1.5), no gene assigned.
- H2O + 2-octadec-11-enoyl-sn-glycerol 3-phosphate -> H+ + Glycerol-3-phosphate + octadecenoate in the cytosol. Lysophospholipase L2 (2-acylglycerophosphotidate, n-C18:1) (EC 3.1.1.5), no gene assigned.
- H2O + 2-Acyl-sn-glycero-3-phosphoethanolamine dodecanoyl -> H+ + Glycerophosphoethanolamine + ddca in the cytosol. Lysophospholipase L2 (2-acylglycerophosphoethanolamine, n-C12:0) (EC 3.1.1.5), no gene assigned.
- H2O + 2-Acyl-sn-glycero-3-phosphoethanolamine tetradecanoyl -> H+ + Glycerophosphoethanolamine + Myristic acid in the cytosol. Lysophospholipase L2 (2-acylglycerophosphoethanolamine, n-C14:0) (EC 3.1.1.5), no gene assigned.
- H2O + 2-Acyl-sn-glycero-3-phosphoethanolamine tetradec-7-enoyl -> H+ + Glycerophosphoethanolamine + tetradecenoate in the cytosol. Lysophospholipase L2 (2-acylglycerophosphoethanolamine, n-C14:1) (EC 3.1.1.5), no gene assigned.
- H2O + 2-Acyl-sn-glycero-3-phosphoethanolamine (n-C16:0) -> H+ + Palmitate + Glycerophosphoethanolamine in the cytosol. Lysophospholipase L2 (2-acylglycerophosphoethanolamine, n-C16:0) (EC 3.1.1.5), no gene assigned.
- H2O + 2-Acyl-sn-glycero-3-phosphoethanolamine hexadec-9-enoyl -> H+ + Glycerophosphoethanolamine + hexadecenoate in the cytosol. Lysophospholipase L2 (2-acylglycerophosphoethanolamine, n-C16:1) (EC 3.1.1.5), no gene assigned.
- H2O + 2-Acyl-sn-glycero-3-phosphoethanolamine (n-C18:0) -> H+ + Glycerophosphoethanolamine + ocdca in the cytosol. Lysophospholipase L2 (2-acylglycerophosphoethanolamine, n-C18:0) (EC 3.1.1.5), no gene assigned.
- H2O + 2-Acyl-sn-glycero-3-phosphoethanolamine octadec-11-enoyl -> H+ + Glycerophosphoethanolamine + octadecenoate in the cytosol. Lysophospholipase L2 (2-acylglycerophosphoethanolamine, n-C18:1) (EC 3.1.1.5), no gene assigned.
- H2O + 2-Acyl-sn-glycero-3-phosphoglycerol dodecanoyl -> H+ + ddca + Glycerophosphoglycerol in the cytosol. Lysophospholipase L2 (2-acylglycerophosphoglycerol, n-C12:0) (EC 3.1.1.5), no gene assigned.
- H2O + 2-Acyl-sn-glycero-3-phosphoglycerol tetradecanoyl -> H+ + Glycerophosphoglycerol + Myristic acid in the cytosol. Lysophospholipase L2 (2-acylglycerophosphoglycerol, n-C14:0) (EC 3.1.1.5), no gene assigned.
- H2O + 2-Acyl-sn-glycero-3-phosphoglycerol tetradec-7-enoyl -> H+ + Glycerophosphoglycerol + tetradecenoate in the cytosol. Lysophospholipase L2 (2-acylglycerophosphoglycerol, n-C14:1) (EC 3.1.1.5), no gene assigned.
- H2O + 2-Acyl-sn-glycero-3-phosphoglycerol hexadecanoyl -> H+ + Palmitate + Glycerophosphoglycerol in the cytosol. Lysophospholipase L2 (2-acylglycerophosphoglycerol, n-C16:0) (EC 3.1.1.5), no gene assigned.
- H2O + 2-Acyl-sn-glycero-3-phosphoglycerol hexadec-9-enoyl -> H+ + Glycerophosphoglycerol + hexadecenoate in the cytosol. Lysophospholipase L2 (2-acylglycerophosphoglycerol, n-C16:1) (EC 3.1.1.5), no gene assigned.
- H2O + 2-Acyl-sn-glycero-3-phosphoglycerol octadecanoyl -> H+ + ocdca + Glycerophosphoglycerol in the cytosol. Lysophospholipase L2 (2-acylglycerophosphoglycerol, n-C18:0) (EC 3.1.1.5), no gene assigned.
- H2O + 2-Acyl-sn-glycero-3-phosphoglycerol octadec-11-enoyl -> H+ + Glycerophosphoglycerol + octadecenoate in the cytosol. Lysophospholipase L2 (2-acylglycerophosphoglycerol, n-C18:1) (EC 3.1.1.5), no gene assigned.
- ATP + L-Lysine + H+ + tRNA(Lys) -> PPi + AMP + L-Lysine-tRNA (Lys) in the cytosol. Lysyl-tRNA synthetase (EC 6.1.1.6), no gene assigned.
- H2O + two disacharide linked murein units, pentapeptide crosslinked tetrapeptide (A2pm->D-ala) (middle of chain) <-> Ala-Ala + two disacharide linked murein units, tripeptide crosslinked tetrapeptide (A2pm->D-ala) (middle of chain) in the cytosol. murein L,D-carboxypeptidase (murein5px4p) (periplasm) (EC 3.4.17.13), no gene assigned.
- H2O + two linked disacharide pentapeptide murein units (uncrosslinked, middle of chain) <-> Ala-Ala + two linked disacharide pentapeptide and tripeptide murein units (uncrosslinked, middle of chain) in the cytosol. murein L,D-carboxypeptidase (murein5p5p) (periplasm) (EC 3.4.17.13), no gene assigned.
- H2O + two disacharide linked murein units, pentapeptide corsslinked tripeptide (A2pm->A2pm) (middle of chain) <-> Ala-Ala + two disacharide linked murein units, tripeptide crosslinked tripeptide (A2pm->A2pm) (middle of chain) in the cytosol. murein L,D-carboxypeptidase (murein5px3p) (periplasm) (EC 3.4.17.13), no gene assigned.
- H2O + dIMP -> Phosphate + H+ + Deoxyinosine in the cytosol. 5'-nucleotidase (dIMP) (EC 3.1.3.5), no gene assigned.
- H2O + dITP -> Phosphate + H+ + dIDP in the cytosol. nucleoside-triphosphatase (dITP) (EC 3.6.1.15), no gene assigned.
- H2O + XTP -> Phosphate + H+ + XDP in the cytosol. nucleoside-triphosphatase (XTP) (EC 3.6.1.15), no gene assigned.
- H2O + GTP -> H+ + Guanosine + Triphosphate in the cytosol. Nucleoside triphosphate tripolyhydrolase (EC 3.1.5.1), no gene assigned.
- ATP + Phosphate + H+ <-> ADP + PPi in the cytosol. polyphosphate kinase (EC 2.7.4.1), no gene assigned.
- 1.5 O2 + ProtoporphyrinogenIX -> 3 H2O + Protoporphyrin in the cytosol. protoporphyrinogen oxidase (aerobic) (EC 1.3.3.4), no gene assigned.
- Protoporphyrin + Iron(II) mycobactin T <-> Heme + 2 H+ + mycobactin T in the cytosol. Ferrochelatase, no gene assigned.
- Fe2+ + Protoporphyrin <-> Heme + 2 H+ in the cytosol. ferrochelatase, no gene assigned.
- Iron(II) mycobactin T <-> Fe2+ + mycobactin T in the cytosol. Mycobactin Fe transfer, no gene assigned.
- 3 Fumarate + ProtoporphyrinogenIX -> 3 Succinate + Protoporphyrin in the cytosol. protoporphyrinogen oxidase (anaerobic) (EC 1.3.3.4), no gene assigned.
- H2O + UDP-N-acetylglucosamine -> UMP + N-Acetyl-D-glucosamine1-phosphate in the cytosol. UDP-N-acetyl-D-glucosamine pyrophosphohydrolase (periplasm) (EC 3.6.1.45), no gene assigned.
- H2O + UDP-galactose -> UMP + D-Galactose 1-phosphate in the cytosol. UDPgalactose pyrophosphohydrolase (EC 3.6.1.45), no gene assigned.
- H2O + UDPglucuronate -> UMP + D-Glucuronate 1-phosphate in the cytosol. UDP-D-glucuronate pyrophosphohydrolase (periplasm) (EC 3.6.1.45), no gene assigned.
- NADH + H+ + L-Sorbose -> NAD + D-Gulitol in the cytosol. L-sorbitol dehydrogenase (L-sorbose-producing) (EC 1.1.1.14), no gene assigned.
- Amylose <-> Glycogen in the cytosol. 1,4-alpha-glucan branching enzyme (EC 2.4.1.18), no gene assigned.
- Phosphate + H+ + Glycogen <-> Glucose-1-phosphate + glycogen(n-1) in the cytosol. cpd00155 phosphorylase (EC 2.4.1.1), no gene assigned.
- Phosphate + H+ + branching glycogen <-> Glucose-1-phosphate + glycogen(n-1)branch in the cytosol. glycogen phosphorylase (EC 2.4.1.1), no gene assigned.
- ADPglucose + glycogen(n-1) <-> ADP + Glycogen in the cytosol. glycogen synthase (ADPGlc) (EC 2.4.1.21), no gene assigned.
- Glycogen <-> branching glycogen in the cytosol. 1,4-alpha-glucan branching enzyme (glycogen -> bglycogen) (EC 2.4.1.18), no gene assigned.
- ATP + CoA + H+ + hexacosanoate -> PPi + AMP + Hexacosanoyl-CoA in the cytosol. fatty-acid--CoA ligase (n-C26:0), peroxisomal (EC 6.2.1.3), no gene assigned.
- ATP + CoA + H+ + tetracosanoate -> PPi + AMP + Lignoceroyl-CoA in the cytosol. fatty-acid--CoA ligase (n-C24:0), peroxisomal (EC 6.2.1.3), no gene assigned.
- ATP + CoA + H+ + octadecynoate -> PPi + AMP + Octadecynoyl-CoA in the cytosol. fatty-acid--CoA ligase (octadecynoate) (EC 6.2.1.3), no gene assigned.
- H2O + dGTP -> Phosphate + H+ + dGDP in the cytosol. nucleoside-triphosphatase (dGTP) (EC 3.6.1.15), no gene assigned.
- S + Dethiobiotin -> 2 H+ + BIOT in the cytosol. biotin synthase (EC 2.8.1.6), no gene assigned.
- S-Adenosyl-L-methionine + Cytosine -> S-Adenosyl-homocysteine + H+ + 5-Methylcytosine in the cytosol. cytosine 5-methyltransferase (EC 2.1.1.37), no gene assigned.
- 2,3-Dihydroxy-3-methylvalerate -> H2O + (R)-2-Oxo-3-methylpentanoate in the cytosol. dihydroxy-acid dehydratase (2,3-dihydroxy-3-methylpentanoate) (EC 4.2.1.9), no gene assigned.
- Starch <-> Dextrin in the cytosol. alpha-amylase (EC 3.2.1.1), no gene assigned.
- 2 H2O + Arabinan <-> 3 L-Arabinose in the cytosol. alpha-N-arabinofuranosidase (EC 3.2.1.55), no gene assigned.
- H2O + 1,4-beta-D-Xylan <-> Xylose in the cytosol. xylan 1,4-beta-xylosidase (EC 3.2.1.37), no gene assigned.
- H2O + CMP + H+ -> NH3 + UMP in the cytosol. dCMP deaminase (CMP) (EC 3.5.4.12), no gene assigned.
- NAD + GTP -> NADP + GDP in the cytosol. NAD kinase (GTP) (EC 2.7.1.23), no gene assigned.
- NAD + dGTP -> NADP + dGDP in the cytosol. NAD kinase (dGTP) (EC 2.7.1.23), no gene assigned.
- NAD + TTP -> NADP + dTDP in the cytosol. NAD kinase (dTTP) (EC 2.7.1.23), no gene assigned.
- H2O + ATP + Cbl <-> Phosphate + PPi + Calomide in the cytosol. cob(I)alamin adenosyltransferase (EC 2.5.1.17), no gene assigned.
- 45 CDPglycerol + N-Acetyl-beta-D-mannosaminyl-1,4-N-acetyl-D- glucosaminyldiphosphoundecaprenol -> 45 CMP + Prenol-45n teichoic acid in the cytosol. CDP-glycerol:poly(glycerophosphate) glycerophosphotransferase (EC 2.7.8.12), no gene assigned.
- 45 UDP-glucose + Prenol-45n teichoic acid -> 45 UDP + Prenol-45n teichoic acid-glucose substituted in the cytosol. Poly(glycerol-phosphate) alpha-glucosyltransferase (EC 2.4.1.52), no gene assigned.
- Prenol-45n teichoic acid + Peptidoglycan polymer (n-1 subunits) -> Undecaprenylphosphate + glycerol teichoic acid (n=45), linked, unsubstituted in the cytosol. Teichoic acid (unsubstituted) export (EC 3.6.3.40), no gene assigned.
- Prenol-45n teichoic acid-alanine substituted + Peptidoglycan polymer (n-1 subunits) -> Undecaprenylphosphate + glycerol teichoic acid (n=45), linked, D-ala substituted in the cytosol. Teichoic acid (D-alanine substituted) export (EC 3.6.3.40), no gene assigned.
- CO2 + Diisoheptadecanoylphosphatidylethanolamine -> 2 H+ + Diisoheptadecanoylphosphatidylserine in the cytosol. isoheptadecanoyl-phosphatidylserine decarboxylase (EC 4.1.1.65), no gene assigned.
- CO2 + Dianteisoheptadecanoylphosphatidylethanolamine -> 2 H+ + Dianteisoheptadecanoylphosphatidylserine in the cytosol. anteisoheptadecanoyl-phosphatidylserine decarboxylase (EC 4.1.1.65), no gene assigned.
- CO2 + Diisotetradecanoylphosphatidylethanolamine -> 2 H+ + Diisotetradecanoylphosphatidylserine in the cytosol. isotetradecanoyl-phosphatidylserine decarboxylase (EC 4.1.1.65), no gene assigned.
- CO2 + Diisopentadecanoylphosphatidylethanolamine -> 2 H+ + Diisopentadecanoylphosphatidylserine in the cytosol. isopentadecanoyl-phosphatidylserine decarboxylase (EC 4.1.1.65), no gene assigned.
- CO2 + Dianteisopentadecanoylphosphatidylethanolamine -> 2 H+ + Dianteisopentadecanoylphosphatidylserine in the cytosol. anteisopentadecanoyl-phosphatidylserine decarboxylase (EC 4.1.1.65), no gene assigned.
- CO2 + Diisohexadecanoylphosphatidylethanolamine -> 2 H+ + Diisohexadecanoylphosphatidylserine in the cytosol. isohexadecanoyl-phosphatidylserine decarboxylase (EC 4.1.1.65), no gene assigned.
- ATP + 1,2-Diisoheptadecanoyl-sn-glycerol -> ADP + 1,2-diisoheptadecanoyl-sn-glycerol 3-phosphate in the cytosol. isoheptadecanoyl-Diacylglycerol kinase (EC 2.7.1.107), no gene assigned.
- ATP + 1,2-Dianteisoheptadecanoyl-sn-glycerol -> ADP + 1,2-dianteisoheptadecanoyl-sn-glycerol 3-phosphate in the cytosol. anteisoheptadecanoyl-Diacylglycerol kinase (EC 2.7.1.107), no gene assigned.
- ATP + 1,2-Diisotetradecanoyl-sn-glycerol -> ADP + 1,2-diisotetradecanoyl-sn-glycerol 3-phosphate in the cytosol. isotetradecanoyl-Diacylglycerol kinase (EC 2.7.1.107), no gene assigned.
- ATP + 1,2-Diisopentadecanoyl-sn-glycerol -> ADP + 1,2-diisopentadecanoyl-sn-glycerol 3-phosphate in the cytosol. isopentadecanoyl-Diacylglycerol kinase (EC 2.7.1.107), no gene assigned.
- ATP + 1,2-Dianteisopentadecanoyl-sn-glycerol -> ADP + 1,2-dianteisopentadecanoyl-sn-glycerol 3-phosphate in the cytosol. anteisopentadecanoyl-Diacylglycerol kinase (EC 2.7.1.107), no gene assigned.
- ATP + 1,2-Diisohexadecanoyl-sn-glycerol -> ADP + 1,2-diisohexadecanoyl-sn-glycerol 3-phosphate in the cytosol. isohexadecanoyl-Diacylglycerol kinase (EC 2.7.1.107), no gene assigned.
- 24 CDPglycerol + Diglucosyl-1,2 dipalmitoylglycerol -> 24 CMP + Palmitoyllipoteichoic acid (n=24), linked, unsubstituted in the cytosol. palmitoyl-lipoteichoic acid synthesis (n=24), linked, unsubstituted (EC 2.7.8.12), no gene assigned.
- 24 UDP-glucose + Palmitoyllipoteichoic acid (n=24), linked, unsubstituted -> 24 UDP + Palmitoyllipoteichoic acid (n=24), linked, glucose substituted in the cytosol. palmitoyl-lipoteichoic acid synthesis (n=24), linked, glucose substituted (EC 2.4.1.52), no gene assigned.
- 24 CDPglycerol + Diglucosyl-1,2 dimyristoylglycerol -> 24 CMP + Myristoyllipoteichoic acid (n=24), linked, unsubstituted in the cytosol. myristoyl-lipoteichoic acid synthesis (n=24), linked, unsubstituted (EC 2.7.8.12), no gene assigned.
- 24 UDP-glucose + Myristoyllipoteichoic acid (n=24), linked, unsubstituted -> 24 UDP + Myristoyllipoteichoic acid (n=24), linked, glucose substituted in the cytosol. myristoyl-lipoteichoic acid synthesis (n=24), linked, glucose substituted (EC 2.4.1.52), no gene assigned.
- 24 CDPglycerol + Diglucosyl-1,2 distearoylglycerol -> 24 CMP + Stearoyllipoteichoic acid (n=24), linked, unsubstituted in the cytosol. stearoyl-lipoteichoic acid synthesis (n=24), linked, unsubstituted (EC 2.7.8.12), no gene assigned.
- 24 UDP-glucose + Stearoyllipoteichoic acid (n=24), linked, unsubstituted -> 24 UDP + Stearoyllipoteichoic acid (n=24), linked, glucose substituted in the cytosol. stearoyl-lipoteichoic acid synthesis (n=24), linked, glucose substituted (EC 2.4.1.52), no gene assigned.
- 24 CDPglycerol + Diglucosyl-1,2 diisoheptadecanoylglycerol -> 24 CMP + Isoheptadecanoyllipoteichoic acid (n=24), linked, unsubstituted in the cytosol. isoheptadecanoyl-lipoteichoic acid synthesis (n=24), linked, unsubstituted (EC 2.7.8.12), no gene assigned.
- 24 UDP-glucose + Isoheptadecanoyllipoteichoic acid (n=24), linked, unsubstituted -> 24 UDP + Isoheptadecanoyllipoteichoic acid (n=24), linked, glucose substituted in the cytosol. isoheptadecanoyl-lipoteichoic acid synthesis (n=24), linked, glucose substituted (EC 2.4.1.52), no gene assigned.
- 24 CDPglycerol + Diglucosyl-1,2 dianteisoheptadecanoylglycerol -> 24 CMP + Anteisoheptadecanoyllipoteichoic acid (n=24), linked, unsubstituted in the cytosol. anteisoheptadecanoyl-lipoteichoic acid synthesis (n=24), linked, unsubstituted (EC 2.7.8.12), no gene assigned.
- 24 UDP-glucose + Anteisoheptadecanoyllipoteichoic acid (n=24), linked, unsubstituted -> 24 UDP + Anteisoheptadecanoyllipoteichoic acid (n=24), linked, glucose substituted in the cytosol. anteisoheptadecanoyl-lipoteichoic acid synthesis (n=24), linked, glucose substituted (EC 2.4.1.52), no gene assigned.
- 24 CDPglycerol + Diglucosyl-1,2 diisotetradecanoylglycerol -> 24 CMP + Isotetradecanoyllipoteichoic acid (n=24), linked, unsubstituted in the cytosol. isotetradecanoyl-lipoteichoic acid synthesis (n=24), linked, unsubstituted (EC 2.7.8.12), no gene assigned.
- 24 UDP-glucose + Isotetradecanoyllipoteichoic acid (n=24), linked, unsubstituted -> 24 UDP + Isotetradecanoyllipoteichoic acid (n=24), linked, glucose substituted in the cytosol. isotetradecanoyl-lipoteichoic acid synthesis (n=24), linked, glucose substituted (EC 2.4.1.52), no gene assigned.
- 24 CDPglycerol + Diglucosyl-1,2 diisopentadecanoylglycerol -> 24 CMP + Isopentadecanoyllipoteichoic acid (n=24), linked, unsubstituted in the cytosol. isopentadecanoyl-lipoteichoic acid synthesis (n=24), linked, unsubstituted (EC 2.7.8.12), no gene assigned.
- 24 UDP-glucose + Isopentadecanoyllipoteichoic acid (n=24), linked, unsubstituted -> 24 UDP + Isopentadecanoyllipoteichoic acid (n=24), linked, glucose substituted in the cytosol. isopentadecanoyl-lipoteichoic acid synthesis (n=24), linked, glucose substituted (EC 2.4.1.52), no gene assigned.
- 24 CDPglycerol + Diglucosyl-1,2 dianteisopentadecanoylglycerol -> 24 CMP + Anteisopentadecanoyllipoteichoic acid (n=24), linked, unsubstituted in the cytosol. anteisopentadecanoyl-lipoteichoic acid synthesis (n=24), linked, unsubstituted (EC 2.7.8.12), no gene assigned.
- 24 UDP-glucose + Anteisopentadecanoyllipoteichoic acid (n=24), linked, unsubstituted -> 24 UDP + Anteisopentadecanoyllipoteichoic acid (n=24), linked, glucose substituted in the cytosol. anteisopentadecanoyl-lipoteichoic acid synthesis (n=24), linked, glucose substituted (EC 2.4.1.52), no gene assigned.
- 24 CDPglycerol + Diglucosyl-1,2 diisohexadecanoylglycerol -> 24 CMP + Isohexadecanoyllipoteichoic acid (n=24), linked, unsubstituted in the cytosol. isohexadecanoyl-lipoteichoic acid synthesis (n=24), linked, unsubstituted (EC 2.7.8.12), no gene assigned.
- 24 UDP-glucose + Isohexadecanoyllipoteichoic acid (n=24), linked, unsubstituted -> 24 UDP + Isohexadecanoyllipoteichoic acid (n=24), linked, glucose substituted in the cytosol. isohexadecanoyl-lipoteichoic acid synthesis (n=24), linked, glucose substituted (EC 2.4.1.52), no gene assigned.
- S-Adenosyl-L-methionine + tRNA uridine -> S-Adenosyl-homocysteine + H+ + tRNA containing thymine in the cytosol. S-Adenosyl-L-methionine:tRNA (uracil-5-)-methyltransferase (EC 2.1.1.35), no gene assigned.
- S-Adenosyl-L-methionine + tRNA guanine -> S-Adenosyl-homocysteine + H+ + tRNA containing N1-methylguanine in the cytosol. S-Adenosyl-L-methionine:tRNA (guanine-N1-)-methyltransferase (EC 2.1.1.31), no gene assigned.
- S-Adenosyl-L-methionine + tRNA guanine -> S-Adenosyl-homocysteine + tRNA containing N7-methylguanine in the cytosol. S-Adenosyl-L-methionine:tRNA (guanine-N7-)-methyltransferase (EC 2.1.1.33), no gene assigned.
- H2O + Penicillin G -> H+ + Benzylpenicilloic acid in the cytosol. rxn11599 (EC 3.5.2.6), no gene assigned.
- NAD + 4-(Phosphonooxy)-threonine <-> NADH + CO2 + 3-Amino-2-oxopropyl phosphate in the cytosol. 4-(phosphonooxy)threonine:NAD oxidoreductase (EC 1.1.1.262), no gene assigned.
- S-Adenosyl-L-methionine + tRNA UpsiC -> S-Adenosyl-homocysteine + H+ + tRNA TpsiC in the cytosol. S-Adenosyl-L-methionine:tRNA (uracil-5-)-methyltransferase (EC 2.1.1.35), no gene assigned.
- PPi + AICAR <-> PRPP + C04051 in the cytosol. adenine phosphoribosyltransferase (EC 2.4.2.7), no gene assigned.
- H2O + Crotonyl-CoA <-> 3-Hydroxybutyryl-CoA in the cytosol. 3-Hydroxybutyryl-CoA-hydratase, no gene assigned.
- NAD + 3-Hydroxybutyryl-CoA <-> NADH + H+ + Acetoacetyl-CoA in the cytosol. 3-Hydroxybutyryl-CoA-reductase, no gene assigned.
- NADP + H+ + ferrodoxin (reduced form 4:2) <-> NADPH + ferrodoxin (oxidized form 4:2) in the cytosol. ferredoxin-NADP reductase (EC 1.18.1.2), no gene assigned.
- L-Proline + Ubiquinone-8 -> H+ + 1-Pyrroline-5-carboxylate + Ubiquinol-8 in the cytosol. proline oxidase (EC 1.5.1.2), no gene assigned.
- 4-Aminobutanal + 1,3-Propanediamine + FADH2 -> H2O + FAD + Spermidine in the cytosol. Spermidine dehydrogenase, no gene assigned.
- 2 Undecaprenyl-diphospho-N-acetylmuramoyl--N-acetylglucosamine-L-ala-D-glu-meso-2-6-diaminopimeloyl-D-ala-D-ala -> 2 H+ + 2 Bactoprenyl diphosphate + two linked disacharide pentapeptide murein units (uncrosslinked, middle of chain) in the cytosol. Peptidoglycan subunit synthesis, no gene assigned.
- ATP + N-Acetyl-D-hexosamine <-> ADP + N-Acetyl-alpha-D-hexosamine 1-phosphate in the cytosol. ATP:N-acetyl-D-hexosamine 1-phosphotransferase (EC 2.7.1.162), no gene assigned.
- ATP + tRNA uridine + C15812 <-> PPi + AMP + C15811 + tRNA containing s2U in the cytosol. [enzyme]-S-sulfanylcysteine:tRNA-uridine sulfurtransferase(ATP-hydrolysing) (EC 2.8.1.4), no gene assigned.
- NADPH + H+ + 2-Keto-D-gluconic acid -> NADP + GLCN in the cytosol. D-gluconate:NADP+ 2-oxidoreductase (EC 1.1.1.215), no gene assigned.
- ATP + Protein tyrosine -> ADP + Protein tyrosine phosphate in the cytosol. ATP:[protein]-L-tyrosine O-phosphotransferase (receptor-type) (EC 2.7.10.1, 2.7.10.2, 2.7.12.1, 2.7.12.2), no gene assigned.
- H2O + Protein tyrosine phosphate -> Phosphate + H+ + Protein tyrosine in the cytosol. Protein-tyrosine-phosphate phosphohydrolase (EC 3.1.3.48), no gene assigned.
- NADH + H+ + Aldose -> NAD + Alditol in the cytosol. Alditol:NAD+ 1-oxidoreductase (EC 1.1.1.21), no gene assigned.
- NADP + Alditol <-> NADPH + H+ + Aldose in the cytosol. Alditol:NADP+ 1-oxidoreductase (EC 1.1.1.21), no gene assigned.